Vitamin B6 metabolism in unclassified Coprococcus (metagenomic species pangenome msp_0989)
Subsystem of Gut microbiome atlas model msp_0989, a genome-scale metabolic model of unclassified Coprococcus (metagenomic species pangenome msp_0989). It holds 8 reactions.
The model file names no subsystems; reactions are grouped by the subsystem or pathway that their identifiers have in BiGG, VMH, KEGG or MetaCyc, so a group may be only a fragment of its pathway.

1. ATP:pyridoxal 5'-phosphotransferase, EC 2.7.1.35
   ATP + Pyridoxal => ADP + Pyridoxal phosphate  (cytosol)

2. ATP:pyridoxal 5'-phosphotransferase, EC 2.7.1.35
   ATP + Pyridoxol => ADP + Pyridoxine phosphate  (cytosol)

3. ATP:pyridoxal 5'-phosphotransferase, EC 2.7.1.35
   ATP + PM => ADP + Pyridoxamine phosphate  (cytosol)

4. 4-phospho-D-erythronate:NAD+ 2-oxidoreductase, EC 1.1.1.290
   NAD + 4-Phosphoerythronate <=> NADH + H+ + 2-Oxo-3-hydroxy-4-phosphobutanoate  (cytosol)

5. O-Phospho-4-hydroxy-L-threonine:2-oxoglutarate aminotransferase, EC 2.6.1.52
   2-Oxoglutarate + 4-(Phosphonooxy)-threonine <=> L-Glutamate + 2-Oxo-3-hydroxy-4-phosphobutanoate  (cytosol)

6. O-Phospho-4-hydroxy-L-threonine phospho-lyase (adding water), EC 4.2.3.1
   H2O + 4-(Phosphonooxy)-threonine => Phosphate + H+ + 4-Hydroxy-L-threonine  (cytosol)

7. NAD-dependent threonine 4-phosphate dehydrogenase, EC 1.1.1.262
   NAD + 4-(Phosphonooxy)-threonine <=> NADH + H+ + 2-Amino-3-oxo-4-phosphonooxybutyrate  (cytosol)

8. rxn05116
   H+ + 2-Amino-3-oxo-4-phosphonooxybutyrate => CO2 + 3-Amino-2-oxopropyl phosphate  (cytosol)